Folate Metabolism in Mycoplasma alkalescens 14918
Subsystem of EMBL GEMs Mycoplasma alkalescens 14918, a genome-scale metabolic model of Mycoplasma alkalescens 14918. It holds 6 reactions and 2 genes.
The model file names no subsystems; reactions are grouped by the subsystem or pathway that their identifiers have in BiGG, VMH, KEGG or MetaCyc, so a group may be only a fragment of its pathway.

1. Dihydrofolate reductase (DHFOR2)
   7,8-Dihydrofolate + Nicotinamide adenine dinucleotide phosphate <-> Nicotinamide adenine dinucleotide phosphate - reduced + Folate  (cytosol)

2. Methylenetetrahydrofolate dehydrogenase (NADP) (MTHFD), EC 1.5.1.5
   5,10-Methylenetetrahydrofolate + Nicotinamide adenine dinucleotide phosphate <-> 5,10-Methenyltetrahydrofolate + Nicotinamide adenine dinucleotide phosphate - reduced  (cytosol)
   Genes: WP_002880847.1

3. Methenyltetrahydrofolate cyclohydrolase (MTHFC), EC 3.5.4.9
   H2O + 5,10-Methenyltetrahydrofolate <-> 10-Formyltetrahydrofolate + H+  (cytosol)
   Genes: WP_002880847.1

4. Tetrahydrofolate aminomethyltransferase (THFAT), EC 2.1.2.10
   H2O + 5,10-Methenyltetrahydrofolate -> 5-Formyltetrahydrofolate + H+  (cytosol)
   Genes: WP_002881560.1

5. 5-Formyltetrahydrofolate (GLUFT), EC 2.1.2.5
   5-Formyltetrahydrofolate + L-Glutamate + H+ -> 5,6,7,8-Tetrahydrofolate + N-Formyl-L-glutamate  (cytosol)

6. Formate-tetrahydrofolate ligase (FTHFLi), EC 6.3.4.3
   ATP + Formate + 5,6,7,8-Tetrahydrofolate -> 10-Formyltetrahydrofolate + ADP + Phosphate  (cytosol)
   Genes: WP_002880847.1